MapMan bin: Cell cycle organisation > mitosis and meiosis > meiotic recombination > DNA strand exchange > HOP2-MND1 presynaptic filament stabilization complex
Species: Punica granatum
Database: MapMan bin assignment (PLAZA 5.0)
Identifier: 13.3.5.4.5
Parent bin: Cell cycle organisation > mitosis and meiosis > meiotic recombination > DNA strand exchange
Child terms with annotated genes: Cell cycle organisation > mitosis and meiosis > meiotic recombination > DNA strand exchange > HOP2-MND1 presynaptic filament stabilization complex > component MND1 (2); Cell cycle organisation > mitosis and meiosis > meiotic recombination > DNA strand exchange > HOP2-MND1 presynaptic filament stabilization complex > component HOP2 (1)

Cell cycle organisation > mitosis and meiosis > meiotic recombination > DNA strand exchange > HOP2-MND1 presynaptic filament stabilization complex > component MND1 (2):
PGR142G2135, PGR142G0783

Cell cycle organisation > mitosis and meiosis > meiotic recombination > DNA strand exchange > HOP2-MND1 presynaptic filament stabilization complex > component HOP2 (1):
PGR119G2132
